Vesicle trafficking > exocytic trafficking > Exocyst complex
Prasinoderma coloniale, MapMan bin assignment (PLAZA 5.0)

Identifier: 22.5.1
Parent bin: Vesicle trafficking > exocytic trafficking
Child terms with annotated genes: Vesicle trafficking > exocytic trafficking > Exocyst complex > component SEC10 (1)

Vesicle trafficking > exocytic trafficking > Exocyst complex > component SEC10 (1):
PRCOL_00002354
